Pathway: Biotin metabolism - Corynebacterium ureicelerivorans
KEGG pathway cuv00780
Organism: Corynebacterium ureicelerivorans (Prokaryotes > Bacteria > Actinomycetota > Corynebacterium)
The steps and any description are KEGG's general ones. This genome's genes are matched to them by orthology.
Class: Metabolism > Metabolism of cofactors and vitamins

[Biotin biosynthesis, pimeloyl-ACP/CoA => biotin (module M00123, partly present)]
1. Pimeloyl-[acyl-carrier protein] => 8-Amino-7-oxononanoate. Pimeloyl-[acyl-carrier protein] + L-Alanine <=> 8-Amino-7-oxononanoate + Acyl-carrier protein + CO2 (R10124, EC 2.3.1.47). Catalysed by 8-amino-7-oxononanoate synthase: CUREI_07150.
2. New starting compound: Pimeloyl-CoA => 8-Amino-7-oxononanoate. Pimeloyl-CoA + L-Alanine <=> 8-Amino-7-oxononanoate + CoA + CO2 (R03210, EC 2.3.1.47). Catalysed by 8-amino-7-oxononanoate synthase: CUREI_07150.
3. 8-Amino-7-oxononanoate => 7,8-Diaminononanoate. S-Adenosyl-L-methionine + 8-Amino-7-oxononanoate <=> S-Adenosyl-4-methylthio-2-oxobutanoate + 7,8-Diaminononanoate (R03231, EC 2.6.1.62). Catalysed by adenosylmethionine---8-amino-7-oxononanoate aminotransferase: CUREI_04000.
4. 7,8-Diaminononanoate => Dethiobiotin. ATP + 7,8-Diaminononanoate + CO2 <=> ADP + Orthophosphate + Dethiobiotin (R03182, EC 6.3.3.3). Catalysed by dethiobiotin synthetase: CUREI_04005.
5. Dethiobiotin => Biotin. Reaction R01078. No gene is listed for this step.

[Further reactions]
  Pimelate => Pimeloyl-CoA. ATP + Pimelate + CoA <=> AMP + Diphosphate + Pimeloyl-CoA (R03209, EC 6.2.1.14). Catalysed by 6-carboxyhexanoate--CoA ligase: CUREI_07155.
  8-Amino-7-(carboxyamino)nonanoate => Dethiobiotin. 8-Amino-7-(carboxyamino)nonanoate + ATP <=> Dethiobiotin + ADP + Orthophosphate (R12934, EC 6.3.3.3). Catalysed by dethiobiotin synthetase: CUREI_04005.
  Biotin => Biotinyl-5'-AMP. ATP + Biotin <=> Diphosphate + Biotinyl-5'-AMP (R01074, EC 6.3.4.15). Catalysed by BirA family transcriptional regulator, biotin operon repressor / biotin---[acetyl-CoA-carboxylase] ligase: CUREI_02325.
  Biotinyl-5'-AMP => Holo-[carboxylase]. Biotinyl-5'-AMP + Apo-[carboxylase] <=> AMP + Holo-[carboxylase] (R05145, EC 6.3.4.15). Catalysed by BirA family transcriptional regulator, biotin operon repressor / biotin---[acetyl-CoA-carboxylase] ligase: CUREI_02325.
